Organism: Thermincola carboxydiphila JR. Proteins placed by automatic annotation (unreviewed entries).

Sub-pathway: 2-hydroxy-3-oxobutyl phosphate from D-ribulose 5-phosphate
Step 1 of 1: 3,4-dihydroxy-2-butanone-4-phosphate synthase (EC 4.1.99.12); GTP cyclohydrolase II (EC 3.5.4.25). Genes: ribBA (TherJR_1781, D5X7R0)
  D-ribulose 5-phosphate = (2S)-2-hydroxy-3-oxobutyl phosphate + formate + H(+) [RHEA:18457]
  GTP + 4 H2O = 2,5-diamino-6-hydroxy-4-(5-phosphoribosylamino)-pyrimidine + formate + 2 phosphate + 3 H(+) [RHEA:23704]

Sub-pathway: 5-amino-6-(D-ribitylamino)uracil from GTP
Step 2 of 4: diaminohydroxyphosphoribosylaminopyrimidine deaminase (EC 3.5.4.26); 5-amino-6-(5-phosphoribosylamino)uracil reductase (EC 1.1.1.193). Genes: TherJR_1783 (D5X7R2)
  2,5-diamino-6-hydroxy-4-(5-phosphoribosylamino)-pyrimidine + H2O + H(+) = 5-amino-6-(5-phospho-D-ribosylamino)uracil + NH4(+) [RHEA:21868]
  5-amino-6-(5-phospho-D-ribitylamino)uracil + NADP(+) = 5-amino-6-(5-phospho-D-ribosylamino)uracil + NADPH + H(+) [RHEA:17845]

Sub-pathway: riboflavin from 2-hydroxy-3-oxobutyl phosphate and 5-amino-6-(D-ribitylamino)uracil
Step 1 of 2: 6,7-dimethyl-8-ribityllumazine synthase (EC 2.5.1.78). Genes: ribH (TherJR_1780, D5X7Q9)
  (2S)-2-hydroxy-3-oxobutyl phosphate + 5-amino-6-(D-ribitylamino)uracil = 6,7-dimethyl-8-(1-D-ribityl)lumazine + phosphate + 2 H2O + H(+) [RHEA:26152]

Pathway: riboflavin biosynthesis (cofactor biosynthesis) in Thermincola carboxydiphila JR.
